Organism: Achromobacter xylosoxidans A8, genome GCF_000165835.1 (Betaproteobacteria); 9 of 18 orthologous groups of one pathway present.

- VirB2, Type IV secretion/DNA transfer system pilin VirB2/TrbC (COG3838): AXYL_RS32355 (WP_011013262.1, 154 aa)
- VirB4, Type IV secretion system ATPase VirB4 (COG3451): AXYL_RS05510 (WP_013391807.1, 964 aa), AXYL_RS32365 (WP_011013264.1, 852 aa), AXYL_RS33535 (WP_013397269.1, 1041 aa)
- VirB9, Type IV secretion/DNA transfer system protein VirB9/TraO/TrbG/CagX (COG3504): AXYL_RS10700 (WP_013392808.1, 289 aa), AXYL_RS32375 (WP_014386236.1, 297 aa)
- VirB10, Type IV secretion/DNA transfer system protein VirB10/TraF (COG2948): AXYL_RS32385 (WP_012478192.1, 459 aa)
- VirD4, Type IV secretion/DNA transfer system ATPase VirD4/TraG/TraD (COG3505): AXYL_RS05460 (WP_013391804.1, 729 aa), AXYL_RS32640 (WP_012478237.1, 634 aa), AXYL_RS33935 (WP_013397348.1, 954 aa)
- TraF, Type IV secretion/DNA transfer system protease TraF (COG4959): AXYL_RS32635 (WP_012478236.1, 178 aa)
- TrbD, Type IV secretion/DNA transfer system protein TrbD, VirB3/TrbD family (COG5268): AXYL_RS32360 (WP_011013263.1, 103 aa)
- TrbF, Type IV secretion/DNA transfer system protein TrbF, VirB8/TrbF family (COG3701): AXYL_RS32370 (WP_011013265.1, 262 aa)
- TrbL, Type IV secretion/DNA transfer system protein TrbL, VirB6//TrbL family (COG3846): AXYL_RS32400 (WP_012478193.1, 572 aa)
Not found in this genome: VirB1 (COG6031), VirB3 (COG3702), VirB5 (COG6032), VirB6 (COG3704), VirB7 (COG6033), VirB8 (COG3736), VirB11 (COG0630), VirD2 (COG3843), VirJ (COG3946)

Pathway or system: Type IV secretion system.
